Phenylacetate degradation in Flavimaricola marinus

Class: Aromatic compound metabolism. Proteins placed by automatic annotation (unreviewed entries).

Member: phenylacetate--CoA ligase (EC 6.2.1.30). Genes: paaK (LOM8899_04202, A0A238LK70)
  2-phenylacetate + ATP + CoA = phenylacetyl-CoA + AMP + diphosphate [RHEA:20956]
